EMBL GEMs Thauera aminoaromatica S2, a genome-scale metabolic model of Thauera aminoaromatica S2: subsystems with one or two reactions
The model file names no subsystems; reactions are grouped by the subsystem or pathway that their identifiers have in BiGG, VMH, KEGG or MetaCyc, so a group may be only a fragment of its pathway.

1. 3-oxoadipyl-CoA thiolase, EC 2.3.1.174
   CoA + 3-Oxoadipyl-CoA -> Acetyl-CoA + Succinyl-CoA  (cytosol)
   Genes: WP_004298625.1 or WP_004299880.1
Subsystem: Benzoate degradation

1. 4-Aminobutyraldehyde:NAD+ oxidoreductase, EC 1.2.1.3
   4-Aminobutanal + H2O + NADP+ -> 4-Aminobutanoate + 2 H+ + NADPH  (cytosol)
   Genes: WP_004305670.1
Subsystem: Urea cycle and metabolism of amino groups

1. Phosphoacetylglucosamine mutase, EC 5.4.2.3
   N-Acetyl-D-glucosamine 6-phosphate <-> N-Acetyl-D-glucosamine 1-phosphate  (cytosol)
Subsystem: Aminosugars metabolism

1. Acetyl-CoA synthase (propionate), EC 6.2.1.17
   ATP + CoA + Propionate (n-C3:0) -> AMP + Propanoyl-CoA + Diphosphate  (cytosol)
   Genes: WP_004302482.1 or WP_004305932.1 or WP_004322106.1
Subsystem: Propanoate metabolism

1. Adenosine kinase
   Adenosine + GTP -> AMP + GDP + H+  (cytosol)
   Genes: WP_004304279.1
2. Adenosine kinase
   Adenosine + DGTP -> AMP + DGDP + H+  (cytosol)
   Genes: WP_004304279.1
Subsystem: Purine synthesis

1. 4 amino 5 hydroxymethyl 2 methylpyrimidine synthetase
   5-amino-1-(5-phospho-D-ribosyl)imidazole + H2O -> 4-Amino-5-hydroxymethyl-2-methylpyrimidine + Glycolaldehyde + 0.5 O2 + Phosphate  (cytosol)
   Genes: WP_004326186.1
Subsystem: Coenzymes and prosthetic groups

1. Phosphoribosylaminoimidazole carboxylase  ATP dependent
   5-amino-1-(5-phospho-D-ribosyl)imidazole + ATP + CO2 + H2O -> 5-amino-1-(5-phospho-D-ribosyl)imidazole-4-carboxylate + ADP + 2 H+ + Phosphate  (cytosol)
   Genes: WP_004298181.1 and WP_004298182.1
Subsystem: Purine metabolism (De novo)

1. Alcohol dehydrogenase  glycerol  NADP, EC 1.1.1.72
   D-Glyceraldehyde + H+ + NADPH -> Glycerol + NADP+  (cytosol)
   Genes: WP_004317119.1
2. D-Glyceraldehyde dehydrogenase, EC 1.2.1.3
   D-Glyceraldehyde + H2O + NAD+ -> (R)-Glycerate + 2 H+ + NADH  (cytosol)
   Genes: WP_004303188.1 or WP_004305670.1
Subsystem: Glycerolipid metabolism

1. Aldehyde dehydrogenase  formaldehyde  NAD, EC 1.2.1.46
   Formaldehyde + H2O + NAD+ -> Formate + 2 H+ + NADH  (cytosol)
   Genes: WP_004303188.1 or WP_004308554.1
Subsystem: Redox Metabolism

1. Aldehyde dehydrogenase (indole-3-acetaldehyde, NAD), EC 1.2.1.3
   H2O + NAD+ + Indole 3 acetaldehyde -> 2 H+ + NADH + Indole 3 acetate  (cytosol)
2. Tryptophan transaminase, EC 2.6.1.27
   2-Oxoglutarate + L-Tryptophan <-> L-Glutamate + Indolepyruvate  (cytosol)
   Genes: WP_004265647.1 or WP_004302128.1 or WP_004323227.1
Subsystem: Tryptophan metabolism

1. B alanine pyruvate aminotransferase, EC 2.6.1.18
   Beta-Alanine + Pyruvate <-> L-Alanine + Malonate semialdehyde  (cytosol)
Subsystem: beta-Alanine metabolism

1. Cellobiose phosphorylase, EC 2.4.1.20
   Phosphate + Cellobiose <-> D-Glucose 1-phosphate + D-Glucose  (cytosol)
   Genes: WP_083854670.1
Subsystem: Cellulose Metabolism

1. Choline sulfate ABC transporter
   ATP [cytosol] + H2O [cytosol] + Choline sulfate [periplasm] -> ADP [cytosol] + H+ [cytosol] + Phosphate [cytosol] + Choline sulfate [cytosol]
Subsystem: Transport, ABC system

1. CHOLINE-SULFATASE-RXN, EC 3.1.6.6
   H2O + Choline sulfate -> Choline + H+ + Sulfate  (cytosol)
   Genes: WP_004299585.1
Subsystem: Alternate Carbon and Nitrogen source, Amines and Polyamines Metabolism

1. Adenylate kinase
   CMP + CTP <-> 2 CDP  (cytosol)
2. Sulfate adenylyltransferase, EC 2.7.7.4
   ATP + H+ + Sulfate -> Adenosine 5'-phosphosulfate + Diphosphate  (cytosol)
   Genes: (WP_004300897.1 and WP_004300898.1) or (WP_004320142.1 and WP_004320144.1)
Subsystem: Nucleotides

1. CTP synthase  NH3, EC 6.3.4.2
   ATP + Ammonium + UTP -> ADP + CTP + 2 H+ + Phosphate  (cytosol)
   Genes: WP_004305926.1
2. 5-Methylcytosine aminohydrolase, EC 3.5.4.1
   H+ + H2O + 5-Methylcytosine <-> Ammonium + Thymine  (cytosol)
   Genes: WP_004327619.1
Subsystem: Nucleotide Metabolism

1. Deoxyguanosine kinase, EC 2.7.1.113, 2.7.1.145, 2.7.1.74
   ATP + Deoxyguanosine -> ADP + DGMP + H+  (cytosol)
   Genes: WP_004300563.1
Subsystem: Purine metabolism

1. 1,2-Dihydroxy-1,2-dihydrophenylacetyl-CoA Hydratase/Isomerase/Ketothiolase complex
   CoA + 2 H2O + 1,2-Dihydroxy-1,2-dihydrophenylacetyl-CoA -> (3S)-3-Hydroxyadipyl-CoA + Acetyl-CoA + H+ + H2  (cytosol)
   Genes: WP_004299880.1 and WP_004299887.1 and WP_004313762.1
Subsystem: Phenylacetyl-CoA pathway

1. GTP cyclohydrolase II
   GTP + 3 H2O -> Formate + 2 H+ + Diphosphate + 2 5 Diamino 6 hydroxy 4 5 phosphoribosylamino pyrimidine  (cytosol)
   Genes: WP_004307725.1 or WP_004328217.1
2. Diaminohydroxyphosphoribosylaminopyrimidine deaminase
   H+ + H2O + 2 5 Diamino 6 hydroxy 4 5 phosphoribosylamino pyrimidine -> 5-Amino-6-(5'-phosphoribosylamino)uracil + Ammonium  (cytosol)
   Genes: WP_004313516.1
Subsystem: Riboflavin metabolism

1. D Fructose 1 phosphate D glyceraldehyde 3 phosphate lyase, EC 4.1.2.13
   D-Fructose 1-phosphate <-> Dihydroxyacetone phosphate + D-Glyceraldehyde  (cytosol)
   Genes: WP_004299846.1
Subsystem: Fructose and mannose metabolism

1. Formate dehydrogenase, EC 1.2.1.2
   Formate + NAD+ -> CO2 + NADH  (cytosol)
   Genes: WP_004301606.1 and WP_004301608.1
Subsystem: Methane metabolism

1. FMN reductase  NADPH dependent
   FMN + H+ + NADPH -> NADP+ + Flavin mononucleotide reduced  (cytosol)
   Genes: WP_004302484.1
2. Nitrate reductase
   2 H+ [cytosol] + Nitrate [cytosol] + Menaquinol 7 [cytosol] -> H2O [cytosol] + Nitrite [cytosol] + 2 H+ [extracellular space] + Menaquinone 7 [cytosol]
Subsystem: Membrane bioenergetics

1. Ferredoxin---NADP+ reductase, EC 1.18.1.2
   H+ + NADP+ + 2 Reduced ferredoxin <-> NADPH + 2 Oxidized ferredoxin  (cytosol)
Subsystem: Photosynthesis

1. Beta-glucuronidase (tryptophanyl)
   H2O + Tryptophanyl-beta-D-glucuronide -> D-Glucuronate + H+ + L-Tryptophan  (cytosol)
   Genes: WP_012585005.1
2. Glucuronosyltransferase (tryptophanyl)
   L-Tryptophan + UDP-D-glucuronate <-> UDP + Tryptophanyl-beta-D-glucuronide  (cytosol)
Subsystem: Galactose metabolism

1. Glyoxalate carboligase, EC 4.1.1.47
   2 Glyoxylate + H+ -> 2-Hydroxy-3-oxopropanoate + CO2  (cytosol)
   Genes: WP_004303778.1
Subsystem: Glyoxylate Metabolism

1. Glyoxylate oxidase
   Glyoxylate + H2O + NAD+ -> 2 H+ + NADH + Oxalate  (cytosol)
   Genes: WP_004303188.1 or WP_004305670.1
2. Serine-glyoxilate aminotransferase, EC 2.6.1.45
   Glyoxylate + L-Serine <-> Glycine + Hydroxypyruvate  (cytosol)
   Genes: WP_004309292.1
Subsystem: Glyoxylate and dicarboxylate metabolism

1. Glyoxalase I; Ni-dependent, EC 4.4.1.5
   (R)-S-Lactoylglutathione <-> Reduced glutathione + Methylglyoxal  (cytosol)
   Genes: WP_004302445.1
Subsystem: Calvin cycle/Pentose phosphate pathway

1. Glutathione peridoxase, EC 1.11.1.9
   2 Reduced glutathione + Hydrogen peroxide -> Oxidized glutathione + 2 H2O  (cytosol)
   Genes: WP_004298672.1 or WP_004323012.1
Subsystem: Glutathione metabolism

1. 3-hydroxycinnamic acid transport via proton symport, reversible
   3-hydroxycinnamic acid [extracellular space] + H+ [extracellular space] <-> 3-hydroxycinnamic acid [cytosol] + H+ [cytosol]
   Genes: WP_004310671.1
Subsystem: Putative Transporters

1. HCO3 equilibration reaction, EC 4.2.1.1
   CO2 + H2O <-> H+ + Bicarbonate  (cytosol)
   Genes: WP_004312071.1 (can also be spontaneous)
Subsystem: Butanoate metabolism

1. 2-hydroxyhepta-2,4-diene-1,7-dioate isomerase
   2-Hydroxyhepta-2-4-dienedioate <-> 2-Oxohept-3-ene-1,7-dioate  (cytosol)
   Genes: WP_004317838.1
2. 2-oxo-hept-3-ene-1,7-dioate hydratase, EC 4.2.1.-
   H2O + 2-Oxohept-3-ene-1,7-dioate -> 2,4-Dihydroxyhept-2-enedioate  (cytosol)
   Genes: WP_004265878.1
Subsystem: Tyrosine metabolism

1. Hydroxymethylglutaryl-CoA lyase, EC 4.1.3.4
   Hydroxymethylglutaryl CoA -> Acetoacetate + Acetyl-CoA  (cytosol)
   Genes: WP_004315436.1
Subsystem: Terpenoid backbone biosynthesis

1. Potassium transport out via proton antiport
   Potassium [cytosol] + H+ [extracellular space] -> H+ [cytosol] + Potassium [extracellular space]
   Genes: WP_004303948.1 or WP_004303949.1 or WP_004303951.1 or WP_004303955.1 or WP_004303956.1
2. Nitrite transport, extracellular
   Nitrite [cytosol] -> Nitrite [extracellular space]
   Genes: WP_012584284.1
Subsystem: Channel-type facilitator

1. Alpha glucosidase, EC 3.2.1.20
   H2O + Maltose -> 2 D-Glucose  (cytosol)
   Genes: WP_004310853.1
Subsystem: Starch and sucrose metabolism

1. Myo Inositol 1 phosphate synthase, EC 5.5.1.4
   D-Glucose 6-phosphate -> 1D-myo-Inositol 1-phosphate  (cytosol)
Subsystem: Inositol phosphate metabolism

1. NADPHQR
   H+ + NADPH + Menaquinone 6 -> NADP+ + Menaquinol 6  (cytosol)
Subsystem: Respiratory chain

1. Nicotinate-mononucleotide adenylyltransferase, EC 6.3.5.1
   ATP + Deamino-NAD+ + L-Glutamine + H2O -> AMP + L-Glutamate + H+ + NAD+ + Diphosphate  (cytosol)
   Genes: WP_004304465.1
2. Nicotinamide ribonucleotide phosphohydrolase, EC 3.1.3.5
   H2O + NMN -> Phosphate + N Ribosylnicotinamide C11H15N2O5  (cytosol)
Subsystem: NAD Metabolism

1. Ammomnium proton dissociation
   H+ + Ammonia <-> Ammonium  (cytosol)
   Genes: none (spontaneous)
Subsystem: Other

1. Nucleoside-triphosphatase (ATP), EC 3.6.4.9
   ATP + H2O -> ADP + H+ + Phosphate  (cytosol)
   Genes: WP_004304508.1 or WP_004315111.1 or WP_040828575.1
2. ATP maintenance requirement, EC 3.6.1.15, 3.6.1.3, 3.6.1.5
   ATP + H2O -> ADP + H+ + Phosphate  (cytosol)
   Genes: none (spontaneous)
Subsystem: Biomass and maintenance functions

1. Pyruvate dehydrogenase (lipoamide), EC 1.2.4.1
   H+ + Pyruvate + Lipoamide -> CO2 + S-Acetyldihydrolipoamide  (cytosol)
   Genes: WP_004298194.1
2. Pyruvate dehydrogenase (dihydrolipoamide) reversible, EC 2.3.1.12
   CoA + S-Acetyldihydrolipoamide <-> Acetyl-CoA + Dihydrolipoamide  (cytosol)
Subsystem: Gluconeogenesis

1. Phenylacetyl-CoA oxygenase/reductase
   H2 + O2 + Phenylacetyl-CoA -> 1,2-Dihydroxy-1,2-dihydrophenylacetyl-CoA  (cytosol)
   Genes: WP_004299872.1 and WP_004299873.1 and WP_004299874.1 and WP_004299876.1 and WP_004299878.1
Subsystem: Phenylalanine metabolism

1. Polyphosphate kinase
   ATP + Diphosphate -> ADP + Inorganic triphosphate  (cytosol)
   Genes: WP_004308203.1 or WP_040828643.1
2. Polyphosphate kinase
   ATP + Phosphate -> ADP + Diphosphate  (cytosol)
   Genes: WP_040828643.1
Subsystem: Respiration

1. Pyridoxine oxidase, EC 1.4.3.5
   O2 + Pyridoxine -> Hydrogen peroxide + Pyridoxal  (cytosol)
   Genes: WP_004303318.1 or WP_004313303.1
Subsystem: Vitamin B6 metabolism

1. Pyridoxal oxidase, EC 1.4.3.5
   2 Hydrogen peroxide + Pyridoxamine -> 2 H2O + Ammonium + 0.5 O2 + Pyridoxal  (cytosol)
   Genes: WP_004313303.1
Subsystem: Pyridoxine Metabolism

1. Raffinose hydrolase, EC 3.2.1.26
   H2O + Raffinose -> D-Fructose + Melibiose  (periplasm)
Subsystem: Alternate Carbon source

1. Serine-pyruvate aminotransferase, EC 2.6.1.51
   Pyruvate + L-Serine <-> L-Alanine + Hydroxypyruvate  (cytosol)
   Genes: WP_004309292.1
Subsystem: Alanine, aspartate and glutamate metabolism

1. Succinyl-coA reductase (NADPH), EC 1.2.1.76
   H+ + NADPH + Succinyl-CoA <-> CoA + NADP+ + Succinic semialdehyde  (cytosol)
   Genes: WP_004314497.1
Subsystem: Oxidoreduction of electron transfer metabolites

1. Succinate transport via ABC system
   ATP [cytosol] + H2O [cytosol] + Succinate [extracellular space] -> ADP [cytosol] + H+ [cytosol] + Phosphate [cytosol] + Succinate [cytosol]
   Genes: WP_004318960.1
Subsystem: SUCC transport

1. Hydrogen peroxide reductase (thioredoxin), EC 1.11.1.16
   Hydrogen peroxide + Reduced thioredoxin -> 2 H2O + Oxidized thioredoxin  (cytosol)
   Genes: (WP_004265846.1 and WP_004320365.1) or (WP_004310378.1 and WP_004320365.1)
Subsystem: Cofactor and Prosthetic Group Metabolism

1. L-threonine transport via ABC system
   ATP [cytosol] + H2O [cytosol] + L-Threonine [extracellular space] -> ADP [cytosol] + H+ [cytosol] + Phosphate [cytosol] + L-Threonine [cytosol]
   Genes: (WP_004266037.1 and WP_004306166.1 and WP_004306168.1 and WP_004306171.1 and WP_004310392.1) or (WP_004306170.1 and WP_004321579.1 and WP_004321581.1 and WP_004321584.1 and WP_012584530.1)
Subsystem: ATP-driven transport

1. UDP-N-acetyl-D-glucosamine 2-epimerase (Hydrolysis), EC 5.1.3.7
   H2O + UDP-N-acetyl-D-glucosamine -> N-Acetyl-D-mannosamine + H+ + UDP  (cytosol)
   Genes: WP_004300708.1
Subsystem: Aminosugar metabolism

1. Urease, EC 3.5.1.5
   2 H+ + H2O + Urea -> CO2 + 2 Ammonium  (cytosol)
   Genes: WP_004324669.1 and WP_004324671.1 and WP_004324673.1
Subsystem: UREA CYCLE